MapMan bin: Carbohydrate metabolism > oxidative pentose phosphate pathway > non-oxidative phase
Species: Spirodela polyrhiza
Database: MapMan bin assignment (MapMan store resource 545)
Identifier: 3.9.2
Parent bin: Carbohydrate metabolism > oxidative pentose phosphate pathway
Child terms with annotated genes: Carbohydrate metabolism > oxidative pentose phosphate pathway > non-oxidative phase > ribose 5-phosphate isomerase (1); Carbohydrate metabolism > oxidative pentose phosphate pathway > non-oxidative phase > ribulose-phosphate 3-epimerase (1); Carbohydrate metabolism > oxidative pentose phosphate pathway > non-oxidative phase > transketolase (2); Carbohydrate metabolism > oxidative pentose phosphate pathway > non-oxidative phase > transaldolase (1)

Carbohydrate metabolism > oxidative pentose phosphate pathway > non-oxidative phase > ribose 5-phosphate isomerase (1):
spipo3g0090700

Carbohydrate metabolism > oxidative pentose phosphate pathway > non-oxidative phase > ribulose-phosphate 3-epimerase (1):
- spipo9g0062700

Carbohydrate metabolism > oxidative pentose phosphate pathway > non-oxidative phase > transketolase (2):
- spipo0g0117900
- spipo1g0088800

Carbohydrate metabolism > oxidative pentose phosphate pathway > non-oxidative phase > transaldolase (1):
- spipo13g0022400
